Pantothenate/CoA biosynthesis in Oceanihabitans IOP 32

Genome GCF_009498295.1 (Bacteroidota); 7 of 13 orthologous groups present.

- PanB, Ketopantoate hydroxymethyltransferase (COG0413; EC 2.1.2.11): FEZ18_RS12710 (WP_153268664.1, 272 aa)
  (6R)-5,10-methylene-5,6,7,8-tetrahydrofolate + 3-methyl-2-oxobutanoate + H2O = 2-dehydropantoate + (6S)-5,6,7,8-tetrahydrofolate
- PanD, Aspartate 1-decarboxylase (COG0853; EC 4.1.1.11): FEZ18_RS07590 (WP_153267764.1, 116 aa)
  L-aspartate + H(+) = beta-alanine + CO2
- GadA, Aspartate 1-decarboxylase (COG0076; EC 4.1.1.11): FEZ18_RS11555 (WP_153268459.1, 456 aa), FEZ18_RS14790 (WP_255473327.1, 177 aa), FEZ18_RS14795 (WP_255473328.1, 146 aa), FEZ18_RS14800 (WP_255473329.1, 148 aa)
  L-aspartate + H(+) = beta-alanine + CO2
- PanC, Pantothenate synthetase (pantoate--beta-alanine ligase, AMP-forming) (COG0414; EC 6.3.2.1): FEZ18_RS07595 (WP_153267765.1, 283 aa)
  (R)-pantoate + beta-alanine + ATP = (R)-pantothenate + AMP + diphosphate + H(+)
- CoaBC, Phosphopantothenoylcysteine synthetase (COG0452; EC 4.1.1.36;EC 6.3.2.5): FEZ18_RS14500 (WP_153268988.1, 403 aa)
  N-[(R)-4-phosphopantothenoyl]-L-cysteine + H(+) = (R)-4'-phosphopantetheine + CO2; (R)-4'-phosphopantothenate + L-cysteine + CTP = N-[(R)-4-phosphopantothenoyl]-L-cysteine + CMP + diphosphate + H(+)
- CoaD, Phosphopantetheine adenylyltransferase (COG0669; EC 2.7.7.3): FEZ18_RS10250 (WP_153268221.1, 151 aa)
  (R)-4'-phosphopantetheine + ATP + H(+) = 3'-dephospho-CoA + diphosphate
- CoaE, Dephospho-CoA kinase (COG0237; EC 2.7.1.24): FEZ18_RS14470 (WP_153268982.1, 195 aa)
  3'-dephospho-CoA + ATP = ADP + CoA + H(+)
Not found in this genome: PanE (COG1893), aPPS (COG1701), CoaA (COG1072), PanK (COG5146), PoK (COG1829), CAB4 (COG1019)
